Organism: Prunus avium
Source: SweetcherryCyc enzyme list, placed on PMN pathways by enzyme name (computationally predicted pathway/genome database)

Steps:
1. 3-(4-hydroxyphenyl)pyruvate + dioxygen => CO2 + homogentisate (EC 1.13.11.27)
   enzyme: 4-hydroxyphenylpyruvate dioxygenase, encoded by PAV_SC0001215.1_G350.1.MK
2. H+ + homogentisate + phytyl diphosphate => 2-methyl-6-phytyl-1,4-benzoquinol + CO2 + diphosphate (EC 2.5.1.115)
   enzyme: homogentisate phytyltransferase, encoded by PAV_SC0000112.1_G050.1.MK, PAV_SC0000359.1_G710.1.MK
3. S-adenosyl-L-methionine + 2-methyl-6-phytyl-1,4-benzoquinol => H+ + 2,3-dimethyl-6-phytyl-1,4-benzoquinol + S-adenosyl-L-homocysteine (EC 2.1.1.295)
   enzyme: 2-methyl-6-phytyl-1,4-benzoquinone methyltransferase, encoded by PAV_SC0000775.1_G200.1.MK, PAV_SC0000983.1_G400.1.MK, PAV_CO4017143.1_G010.1.MK
4. 2,3-dimethyl-6-phytyl-1,4-benzoquinol => γ-tocopherol (EC 5.5.1.24)
   enzyme: gamma-tocopherol cyclase, encoded by PAV_SC0000800.1_G990.1.MK
5. S-adenosyl-L-methionine + γ-tocopherol => H+ + S-adenosyl-L-homocysteine + α-tocopherol (EC 2.1.1.95)
   enzyme: gamma-tocopherol methyltransferase, encoded by PAV_SC0000877.1_G490.1.MK, PAV_SC0000363.1_G200.1.MK
6. 2-methyl-6-phytyl-1,4-benzoquinol => δ-tocopherol (EC 5.5.1.24)
   enzyme: delta-tocopherol cyclase, encoded by PAV_SC0000800.1_G990.1.MK
   follows step 2
7. S-adenosyl-L-methionine + δ-tocopherol => H+ + β-tocopherol + S-adenosyl-L-homocysteine (EC 2.1.1.95)
   enzyme: delta-tocopherol methyltransferase, encoded by PAV_SC0000877.1_G490.1.MK, PAV_SC0000363.1_G200.1.MK

Genes (9): PDS1, PAV_SC0000112.1_G050.1.MK, PAV_SC0000359.1_G710.1.MK, PAV_SC0000775.1_G200.1.MK, PAV_SC0000983.1_G400.1.MK, PAV_CO4017143.1_G010.1.MK, PAV_SC0000800.1_G990.1.MK, PAV_SC0000877.1_G490.1.MK, G-TMT

Pathway name: vitamin E biosynthesis (tocopherols)

Identifier: PWY-1422
Synonyms: tocopherol biosynthesis
Pathway class: Vitamin Biosynthesis; Quinol and Quinone Biosynthesis
Evidence in the reference record: computational

Summary (from the reference record of this pathway):
Vitamin E refers to a collection of tocopherols including alpha-, beta-, gamma-, and delta-tocopherols which differ only in the number and position of methyl groups on the chromanol ring. Tocopherols are essential dietary components for humans and animals and act primarily as antioxidants. As for plants, they are proposed to be involved in the protection of chloroplast lipids and chlorophylls against oxidative damages. Alpha-tocopherol has been shown with the highest vitamin E activity. Tocopherols are synthesized only by photosynthetic organisms. Genes of all the pathway enzymes have been cloned from Arabidopsis.
